Malonyl-CoA biosynthesis in Flavobacterium aurantiibacter

Class: Lipid metabolism. Proteins placed by automatic annotation (unreviewed entries).

Sub-pathway: malonyl-CoA from acetyl-CoA
Step 1 of 1: biotin carboxylase (EC 6.3.4.14). Genes: accC (CHX27_01280, A0A256A7S4)
  N(6)-biotinyl-L-lysyl-[protein] + hydrogencarbonate + ATP = N(6)-carboxybiotinyl-L-lysyl-[protein] + ADP + phosphate + H(+) [RHEA:13501]
Step 1 of 1: acetyl-CoA carboxytransferase (EC 2.1.3.15). Genes: accD (CHX27_07710, A0A255ZSC1), accA (CHX27_06735, A0A255ZUQ7)
  N(6)-carboxybiotinyl-L-lysyl-[protein] + acetyl-CoA = N(6)-biotinyl-L-lysyl-[protein] + malonyl-CoA [RHEA:54728]
